Organism: Medicago truncatula
Source: MapMan bin assignment (PLAZA 5.0)

Genes assigned to this bin (167):
Medtr3g065440, Medtr8g017500, Medtr2g088170, Medtr7g086960, Medtr0193s0090, Medtr8g017540, Medtr7g011170, Medtr4g063100, Medtr7g450950, Medtr7g110830, Medtr5g078800, Medtr1g110460, Medtr8g020490, Medtr7g109320, Medtr5g049190, Medtr3g077650, Medtr1g085640, Medtr4g097570, Medtr1g085040, Medtr3g074520, Medtr0251s0050, Medtr8g095390, Medtr7g035075, Medtr8g031360, Medtr5g078140,
Medtr1g017140, Medtr0001s0360, Medtr1g085770, Medtr1g086510, Medtr5g488210, Medtr7g087130, Medtr4g088015, Medtr3g461490, Medtr3g463400, Medtr7g117730, Medtr3g077110, Medtr0008s0280, Medtr7g111290, Medtr1g062940, Medtr5g014990, Medtr4g019370, Medtr5g007300, Medtr4g102380, Medtr5g088080, Medtr4g105130, Medtr5g016510, Medtr5g062790, Medtr8g017390, Medtr1g017000, Medtr5g488170,
Medtr4g125520, Medtr5g079220, Medtr6g055910, Medtr4g057635, Medtr0008s0390, Medtr7g037130, Medtr2g095520, Medtr5g078860, Medtr7g451170, Medtr4g082230, Medtr4g478180, Medtr4g128670, Medtr8g017440, Medtr2g096380, Medtr5g079290, Medtr5g082910, Medtr3g083540, Medtr4g073420, Medtr8g017340, Medtr5g007370, Medtr5g088610, Medtr4g123040, Medtr2g067420, Medtr5g078910, Medtr5g042030,
Medtr8g017350, Medtr4g094982, Medtr7g010210, Medtr3g039990, Medtr1g100653, Medtr7g035350, Medtr5g079670, Medtr3g089045, Medtr2g089420, Medtr1g086530, Medtr4g121460, Medtr4g082040, Medtr4g128190, Medtr0489s0020, Medtr1g057980, Medtr2g064160, Medtr6g090405, Medtr7g061330, Medtr3g097450, Medtr6g074860, Medtr7g461410, Medtr5g041570, Medtr4g091490, Medtr0140s0030, Medtr8g468380,
Medtr0023s0210, Medtr6g009430, Medtr5g010650, Medtr0008s0470, Medtr6g012180, Medtr2g034790, Medtr1g045610, Medtr3g045430, Medtr5g079120, Medtr3g101290, Medtr8g060940, Medtr8g006470, Medtr8g027345, Medtr1g112760, Medtr6g006030, Medtr2g011660, Medtr5g070020, Medtr6g012690, Medtr4g065017, Medtr3g110028, Medtr0063s0090, Medtr7g096930, Medtr5g010020, Medtr4g082290, Medtr3g011610,
Medtr2g097910, Medtr8g098860, Medtr3g028740, Medtr7g102110, Medtr6g027370, Medtr1g076150, Medtr5g078930, Medtr4g100720, Medtr6g015455, Medtr4g029540, Medtr1g100667, Medtr1g083630, Medtr6g027360, Medtr1g073170, Medtr7g115650, Medtr1g021230, Medtr5g038910, Medtr2g099740, Medtr1g043080, Medtr1g043050, Medtr5g029840, Medtr1g085880, Medtr2g033170, Medtr5g078950, Medtr2g089620,
Medtr5g088640, Medtr7g017260, Medtr3g052430, Medtr0197s0010, Medtr7g061550, Medtr4g105660, Medtr3g103570, Medtr5g088150, Medtr4g485530, Medtr2g089450, Medtr7g037260, Medtr1g026870, Medtr3g052450, Medtr0247s0040, Medtr6g027340, Medtr8g042410, Medtr7g076740

MapMan bin: RNA biosynthesis > transcriptional regulation > MYB  transcription factor superfamily > transcription factor (MYB)
Identifier: 15.5.2.1
Parent bin: RNA biosynthesis > transcriptional regulation > MYB  transcription factor superfamily
